Organism: Chitinophaga dinghuensis. Proteins placed by automatic annotation (unreviewed entries).

Sub-pathway: 2-oxobutanoate from L-threonine
Step 1 of 1: threonine ammonia-lyase (EC 4.3.1.19). Genes: ilvA (CLV59_101507, A0A327WEA9)
  L-threonine = 2-oxobutanoate + NH4(+) [RHEA:22108]

Sub-pathway: L-isoleucine from 2-oxobutanoate
Step 1 of 4: acetolactate synthase (EC 2.2.1.6). Genes: CLV59_101504 (A0A327WAY4), CLV59_101505 (A0A327WIZ1)
  2 pyruvate + H(+) = (2S)-2-acetolactate + CO2 [RHEA:25249]
Step 3 of 4: dihydroxy-acid dehydratase (EC 4.2.1.9). Genes: ilvD (CLV59_101503, A0A327WCV8)
  (2R,3R)-2,3-dihydroxy-3-methylpentanoate = (S)-3-methyl-2-oxopentanoate + H2O [RHEA:27694]
  (2R)-2,3-dihydroxy-3-methylbutanoate = 3-methyl-2-oxobutanoate + H2O [RHEA:24809]
Step 4 of 4: branched-chain-amino-acid transaminase (EC 2.6.1.42). Genes: CLV59_101190 (A0A327WB67)
  L-isoleucine + 2-oxoglutarate = (S)-3-methyl-2-oxopentanoate + L-glutamate [RHEA:24801]
  L-valine + 2-oxoglutarate = 3-methyl-2-oxobutanoate + L-glutamate [RHEA:24813]
  L-leucine + 2-oxoglutarate = 4-methyl-2-oxopentanoate + L-glutamate [RHEA:18321]
Step 4 of 4: branched-chain-amino-acid transaminase (EC 2.6.1.42). Genes: ilvE (CLV59_101502, A0A327WDU4)
  L-valine + 2-oxoglutarate = 3-methyl-2-oxobutanoate + L-glutamate [RHEA:24813]
  L-leucine + 2-oxoglutarate = 4-methyl-2-oxopentanoate + L-glutamate [RHEA:18321]
  L-isoleucine + 2-oxoglutarate = (S)-3-methyl-2-oxopentanoate + L-glutamate [RHEA:24801]

Not placed at a step:
Other members. Genes: CLV59_101506 (A0A327WB43)

Pathway: L-isoleucine biosynthesis (amino-acid biosynthesis) in Chitinophaga dinghuensis.
